DTTP biosynthesis in Archaeoglobus profundus DSM 5631

Class: Pyrimidine metabolism. Proteins placed by automatic annotation (unreviewed entries).

Member: thymidylate synthase (FAD) (EC 2.1.1.148). Genes: thyX (Arcpr_0253, D2RG98)
  dUMP + (6R)-5,10-methylene-5,6,7,8-tetrahydrofolate + NADPH + H(+) = dTMP + (6S)-5,6,7,8-tetrahydrofolate + NADP(+) [RHEA:29043]
